Alteromonas sp. RW2A1

Carbohydrate-active enzymes of this genome, by CAZy family (locus or protein name [GenBank protein]).
Taxonomy ID: 1917158
Lineage: cellular organisms; Bacteria; Pseudomonadati; Pseudomonadota; Gammaproteobacteria; Alteromonadales; Alteromonadaceae; Alteromonas/Salinimonas group; Alteromonas; unclassified Alteromonas
Glycoside Hydrolases (GH) in 37 proteins; GlycosylTransferases (GT) in 30 proteins; Carbohydrate Esterases (CE) in 3 proteins; Carbohydrate-Binding Modules (CBM) in 10 proteins

GH1 (1): BM528_16945 [APE07259.1]
GH2 (1): BM528_01215 (LacZ) [APE04565.1]
GH3 (3): BM528_16935 [APE07257.1]; BM528_02565 [APE04790.1]; BM528_06600 [APE05489.1]
GH8 (1): BM528_15305 [APE06976.1]
GH13 (7): BM528_10220 [APE06093.1]; BM528_07150 [APE05578.1]; BM528_10235 [APE06096.1]; BM528_11540 [APE06327.1]; BM528_10230 [APE06095.1]; BM528_16610 [APE07203.1]; BM528_05570 [APE05311.1]
GH16 (2): BM528_07545 [APE05651.1]; BM528_16920 [APE07784.1]
GH23 (1): BM528_10050 [APE06064.1]
GH23+CBM50+CBM50+CBM50 (1): BM528_11390 [APE06298.1]
GH31 (2): BM528_17370 [APE07330.1]; BM528_00610 [APE04458.1]
GH36 (1): BM528_01115 [APE04548.1]
GH37 (1): BM528_01725 [APE04655.1]
GH73 (1): BM528_09950 [APE06046.1]
GH77 (1): BM528_11105 [APE06243.1]
GH103 (2): BM528_12040 [APE06413.1]; BM528_01940 [APE04687.1]
GH158 (1): BM528_07555 [APE05653.1]
GH171 (1): BM528_02570 [APE07498.1]
GH186 (1): BM528_17495 [APE07351.1]
GHnc (6): BM528_08710 [APE05834.1]; BM528_05175 [APE05248.1]; BM528_13450 [APE06648.1]; BM528_09295 [APE05933.1]; BM528_06130 [APE05408.1]; BM528_05895 [APE05367.1]
GT1 (1): BM528_00975 [APE04522.1]
GT2 (7): BM528_17490 [APE07800.1]; BM528_13020 [APE06570.1]; BM528_15315 [APE06978.1]; BM528_12985 (fragment) [APE07711.1]; BM528_11170 [APE06255.1]; BM528_01415 [APE04600.1]; BM528_15850 [APE07066.1]
GT4 (5): BM528_13010 [APE06568.1]; BM528_12990 [APE06564.1]; BM528_15840 [APE07064.1]; BM528_13055 [APE06576.1]; BM528_12975 [APE07709.1]
GT5 (1): BM528_01230 [APE04568.1]
GT9 (1): BM528_00320 [APE04409.1]
GT19 (1): BM528_04510 [APE05127.1]
GT25 (1): BM528_00280 [APE04403.1]
GT28 (1): BM528_13950 [APE06741.1]
GT30 (1): BM528_01885 [APE04677.1]
GT35 (1): BM528_06940 [APE05550.1]
GT51 (2): BM528_02140 [APE04721.1]; BM528_01945 [APE07482.1]
GT81 (1): BM528_05565 [APE05310.1]
GT119 (2): BM528_13955 [APE06742.1]; BM528_06125 [APE05407.1]
GT121 (1): BM528_13060 [APE06577.1]
GTnc (4): BM528_15860 [APE07068.1]; BM528_13025 [APE07712.1]; BM528_09810 [APE06021.1]; BM528_06505 [APE05470.1]
CE4 (1): BM528_06750 [APE05514.1]
CE9 (1): BM528_13700 [APE06695.1]
CE11 (1): BM528_13920 [APE06736.1]
CBM41+CBM48+GH13 (1): BM528_10255 [APE06100.1]
CBM48+GH13 (2): BM528_11100 [APE06242.1]; BM528_11095 [APE07670.1]
CBM50 (4): BM528_02805 [APE04832.1]; BM528_00125 [APE04380.1]; BM528_16770 [APE07229.1]; BM528_12675 [APE07699.1]
CBMnc (1): BM528_03700 [APE04983.1]